# Ubiquinone and other terpenoid-quinone biosynthesis - Francisella frigiditurris
KEGG pathway frc00130
Organism: Francisella frigiditurris (Prokaryotes > Bacteria > other Gammaproteobacteria > Francisella)
Projected from a reference pathway through KEGG orthologs, so not all of it need apply to this organism.
Class: Metabolism > Metabolism of cofactors and vitamins

Ubiquinone (UQ), also called coenzyme Q, and plastoquinone (PQ) are electron carriers in oxidative phosphorylation and photosynthesis, respectively. The quinoid nucleus of ubiquinone is derived from the shikimate pathway; 4-hydroxybenzoate is directly formed from chorismate in bacteria, while it can be formed from either chorismate or tyrosine in yeast. The following biosynthesis of terpenoid moiety involves reactions of prenylation, decarboxylation, and three hydroxylations alternating with three methylations. The order of these reactions are somewhat different between bacteria and yeast. Phylloquinone (vitamin K1), menaquinone (vitamin K2), and tocopherol (vitamin E) are fat-soluble vitamins. Phylloquinone is a compound present in all photosynthetic plants serving as a cofactor for photosystem I-mediated electron transport. Menaquinone is an obligatory component of the electron-transfer pathway in bacteria.

## Ubiquinone biosynthesis, prokaryotes, chorismate (+ polyprenyl-PP) => ubiquinol (module M00117, complete in this genome)
1) Chorismate <=> 4-Hydroxybenzoate. 4-Hydroxybenzoate + Pyruvate <=> Chorismate (R01302, EC 4.1.3.40). Catalysed by chorismate lyase: KX01_734.
2) 4-Hydroxybenzoate + all-trans-Polyprenyl diphosphate => 4-Hydroxy-3-polyprenylbenzoate. all-trans-Polyprenyl diphosphate + 4-Hydroxybenzoate <=> 4-Hydroxy-3-polyprenylbenzoate + Diphosphate (R05000, EC 2.5.1.39). Catalysed by 4-hydroxybenzoate polyprenyltransferase: ubiA (KX01_736).
3) 4-Hydroxy-3-polyprenylbenzoate => 2-Polyprenylphenol. 2-Polyprenylphenol + CO2 <=> 4-Hydroxy-3-polyprenylbenzoate (R04985, EC 4.1.1.98). Catalysed by 4-hydroxy-3-polyprenylbenzoate decarboxylase: KX01_972; flavin prenyltransferase: KX01_451.
4) 2-Polyprenylphenol => 2-Polyprenyl-6-hydroxyphenol. 2-Polyprenylphenol + NADPH + H+ + Oxygen <=> 2-Polyprenyl-6-hydroxyphenol + NADP+ + H2O (R08768, EC 1.14.13.240). Catalysed by 2-polyprenylphenol 6-hydroxylase: KX01_1095.
5) 2-Polyprenyl-6-hydroxyphenol => 2-Polyprenyl-6-methoxyphenol. 2-Polyprenyl-6-hydroxyphenol + S-Adenosyl-L-methionine <=> 2-Polyprenyl-6-methoxyphenol + S-Adenosyl-L-homocysteine (R08769, EC 2.1.1.222). Catalysed by 2-polyprenyl-6-hydroxyphenyl methylase / 3-demethylubiquinone-9 3-methyltransferase: ubiG (KX01_127).
6) 2-Polyprenyl-6-methoxyphenol => 2-Methoxy-6-all-trans-polyprenyl-1,4-benzoquinol. 2-Polyprenyl-6-methoxyphenol + Oxygen <=> 2-Methoxy-6-all-trans-polyprenyl-1,4-benzoquinol + H2O (R12658, EC 1.14.13.-). Catalysed by 2-octaprenyl-6-methoxyphenol hydroxylase: KX01_1094.
7) 2-Methoxy-6-all-trans-polyprenyl-1,4-benzoquinol => 5-Methoxy-2-methyl-3-(all-trans-polyprenyl)benzene-1,4-diol. S-Adenosyl-L-methionine + 2-Methoxy-6-all-trans-polyprenyl-1,4-benzoquinol <=> S-Adenosyl-L-homocysteine + 5-Methoxy-2-methyl-3-(all-trans-polyprenyl)benzene-1,4-diol (R09737, EC 2.1.1.201). Catalysed by demethylmenaquinone methyltransferase / 2-methoxy-6-polyprenyl-1,4-benzoquinol methylase: KX01_4.
8) 5-Methoxy-2-methyl-3-(all-trans-polyprenyl)benzene-1,4-diol => 3-Demethylubiquinol. 5-Methoxy-2-methyl-3-(all-trans-polyprenyl)benzene-1,4-diol + Reduced acceptor + Oxygen <=> 3-Demethylubiquinol + Acceptor + H2O (R12067, EC 1.14.99.60). Catalysed by 3-demethoxyubiquinol 3-hydroxylase: KX01_1669.
9) 3-Demethylubiquinol => Ubiquinol. S-Adenosyl-L-methionine + 3-Demethylubiquinol <=> S-Adenosyl-L-homocysteine + Ubiquinol (R12657, EC 2.1.1.64). Catalysed by 2-polyprenyl-6-hydroxyphenyl methylase / 3-demethylubiquinone-9 3-methyltransferase: ubiG.

## Further reactions
  Demethylmenaquinol => Menaquinol. Demethylmenaquinol + S-Adenosyl-L-methionine <=> Menaquinol + S-Adenosyl-L-homocysteine (R09736, EC 2.1.1.163). Catalysed by demethylmenaquinone methyltransferase / 2-methoxy-6-polyprenyl-1,4-benzoquinol methylase: KX01_4.
  6-Amino-6-deoxyfutalosine => Dehypoxanthine futalosine. 6-Amino-6-deoxyfutalosine + H2O <=> Dehypoxanthine futalosine + Adenine (R10668, EC 3.2.2.30). Catalysed by adenosylhomocysteine/aminodeoxyfutalosine nucleosidase: mtnN (KX01_826).
  Phylloquinone => Phylloquinol. Phylloquinone + NADH + H+ <=> Phylloquinol + NAD+ (R03816, EC 1.6.5.2). Catalysed by NAD(P)H dehydrogenase (quinone): wrbA (KX01_475).
  Links 2-Polyprenyl-3-methyl-6-methoxy-1,4-benzoquinone and 2-Polyprenyl-3-methyl-5-hydroxy-6-methoxy-1,4-benzoquinone. 2-Polyprenyl-3-methyl-6-methoxy-1,4-benzoquinone + Reduced acceptor + Oxygen <=> 2-Polyprenyl-3-methyl-5-hydroxy-6-methoxy-1,4-benzoquinone + Acceptor + H2O (R08775, EC 1.14.13.-). Catalysed by 3-demethoxyubiquinol 3-hydroxylase: KX01_1669.
  Menaquinone => Menaquinol. Menaquinone + H+ + NADH <=> Menaquinol + NAD+ (R02964, EC 1.6.5.2). Catalysed by NAD(P)H dehydrogenase (quinone): wrbA.
  2-Polyprenyl-6-methoxyphenol + Oxygen <=> 2-Polyprenyl-6-methoxy-1,4-benzoquinone + H2O (R08773, EC 1.14.13.-). Catalysed by 2-octaprenyl-6-methoxyphenol hydroxylase: KX01_1094.
  2-Polyprenyl-6-methoxy-1,4-benzoquinone + S-Adenosyl-L-methionine <=> 2-Polyprenyl-3-methyl-6-methoxy-1,4-benzoquinone + S-Adenosyl-L-homocysteine (R08774). Catalysed by demethylmenaquinone methyltransferase / 2-methoxy-6-polyprenyl-1,4-benzoquinol methylase: KX01_4.

## Modules complete in this genome
  Ubiquinone biosynthesis, prokaryotes, chorismate (+ polyprenyl-PP) => ubiquinol (M00117)
